Lipopolysaccharide biosynthesis - Legionella micdadei
KEGG pathway tmc00540
Organism: Legionella micdadei (Prokaryotes > Bacteria > other Gammaproteobacteria > Legionella)
Derived from the reference map by orthology, which does not show that the pathway is active here.
Class: Metabolism > Glycan biosynthesis and metabolism

## KDO2-lipid A biosynthesis, Raetz pathway, LpxL-LpxM type (module M00060, partly present)
1) UDP-N-acetyl-alpha-D-glucosamine => UDP-3-O-(3-hydroxytetradecanoyl)-N-acetylglucosamine. (3R)-3-Hydroxytetradecanoyl-[acyl-carrier protein] + UDP-N-acetyl-alpha-D-glucosamine <=> Acyl-carrier protein + UDP-3-O-(3-hydroxytetradecanoyl)-N-acetylglucosamine (R04567, EC 2.3.1.129). Catalysed by UDP-N-acetylglucosamine acyltransferase: lpxA (LMI_0845).
2) UDP-3-O-(3-hydroxytetradecanoyl)-N-acetylglucosamine => UDP-3-O-(3-hydroxytetradecanoyl)-D-glucosamine. UDP-3-O-(3-hydroxytetradecanoyl)-N-acetylglucosamine + H2O <=> UDP-3-O-(3-hydroxytetradecanoyl)-D-glucosamine + Acetate (R04587, EC 3.5.1.108). Catalysed by UDP-3-O-[3-hydroxymyristoyl] N-acetylglucosamine deacetylase: lpxC (LMI_0326).
3) UDP-3-O-(3-hydroxytetradecanoyl)-D-glucosamine => UDP-2,3-bis(3-hydroxytetradecanoyl)glucosamine. UDP-3-O-(3-hydroxytetradecanoyl)-D-glucosamine + (3R)-3-Hydroxytetradecanoyl-[acyl-carrier protein] <=> UDP-2,3-bis(3-hydroxytetradecanoyl)glucosamine + Acyl-carrier protein (R04550, EC 2.3.1.191). Catalysed by UDP-3-O-[3-hydroxymyristoyl] glucosamine N-acyltransferase: lpxD (LMI_0843), lpxD (LMI_3008).
4) UDP-2,3-bis(3-hydroxytetradecanoyl)glucosamine => Lipid X. UDP-2,3-bis(3-hydroxytetradecanoyl)glucosamine + H2O <=> UMP + Lipid X (R04549, EC 3.6.1.54). Catalysed by UDP-2,3-diacylglucosamine hydrolase: lpxH (LMI_1485).
5) UDP-2,3-bis(3-hydroxytetradecanoyl)glucosamine + Lipid X => Lipid A disaccharide. UDP-2,3-bis(3-hydroxytetradecanoyl)glucosamine + Lipid X <=> UDP + Lipid A disaccharide (R04606, EC 2.4.1.182). Catalysed by lipid-A-disaccharide synthase: lpxB (LMI_1760).
6) Lipid A disaccharide => 2,3,2'3'-Tetrakis(3-hydroxytetradecanoyl)-D-glucosaminyl-1,6-beta-D-glucosamine 1,4'-bisphosphate. ATP + Lipid A disaccharide <=> ADP + 2,3,2'3'-Tetrakis(3-hydroxytetradecanoyl)-D-glucosaminyl-1,6-beta-D-glucosamine 1,4'-bisphosphate (R04657, EC 2.7.1.130). Catalysed by tetraacyldisaccharide 4'-kinase: lpxK (LMI_0972).
7) 2,3,2'3'-Tetrakis(3-hydroxytetradecanoyl)-D-glucosaminyl-1,6-beta-D-glucosamine 1,4'-bisphosphate => 3-Deoxy-D-manno-octulosonyl-lipid IV(A). 2,3,2'3'-Tetrakis(3-hydroxytetradecanoyl)-D-glucosaminyl-1,6-beta-D-glucosamine 1,4'-bisphosphate + CMP-3-deoxy-D-manno-octulosonate <=> 3-Deoxy-D-manno-octulosonyl-lipid IV(A) + CMP (R04658, EC 2.4.99.12). Catalysed by 3-deoxy-D-manno-octulosonic-acid transferase: waaA (LMI_2493).
8) 3-Deoxy-D-manno-octulosonyl-lipid IV(A) => KDO2-lipid IVA. 3-Deoxy-D-manno-octulosonyl-lipid IV(A) + CMP-3-deoxy-D-manno-octulosonate <=> KDO2-lipid IVA + CMP (R05074, EC 2.4.99.13). Catalysed by 3-deoxy-D-manno-octulosonic-acid transferase: waaA.
9) KDO2-lipid IVA => Lauroyl-KDO2-lipid IV(A). Dodecanoyl-[acyl-carrier protein] + KDO2-lipid IVA <=> Lauroyl-KDO2-lipid IV(A) + Acyl-carrier protein (R05146, EC 2.3.1.241). Catalysed by Kdo2-lipid IVA lauroyltransferase/acyltransferase: waaM (LMI_0476).
10) Lauroyl-KDO2-lipid IV(A) => KDO2-lipid A. Reaction R05075. No gene is listed for this step.

## Further reactions
- Lipid IIA => Lipid IIB. Palmitoylphosphatidylcholine + Lipid IIA <=> 2-Acyl-sn-glycero-3-phosphocholine + Lipid IIB (R12206, EC 2.3.1.251). Catalysed by lipid IVA palmitoyltransferase: LMI_0024.
- 2,3,2'3'-Tetrakis(3-hydroxytetradecanoyl)-D-glucosaminyl-1,6-beta-D-glucosamine 1,4'-bisphosphate => Lipid IVB. Palmitoylphosphatidylcholine + 2,3,2'3'-Tetrakis(3-hydroxytetradecanoyl)-D-glucosaminyl-1,6-beta-D-glucosamine 1,4'-bisphosphate <=> 2-Acyl-sn-glycero-3-phosphocholine + Lipid IVB (R12187, EC 2.3.1.251). Catalysed by lipid IVA palmitoyltransferase: LMI_0024.
- Deacyl-lipid IVA => Deacyl-lipid IVB. Palmitoylphosphatidylcholine + Deacyl-lipid IVA <=> 2-Acyl-sn-glycero-3-phosphocholine + Deacyl-lipid IVB (R12200, EC 2.3.1.251). Catalysed by lipid IVA palmitoyltransferase: LMI_0024.
- KDO2-lipid A => (S)-2-Hydroxymyristate-modified lipid A. KDO2-lipid A + 2-Oxoglutarate + Oxygen <=> (S)-2-Hydroxymyristate-modified lipid A + Succinate + CO2 (R12210, EC 1.14.11.-). Catalysed by beta-hydroxylase: LMI_1619.
- KDO2-lipid A => C16-KDO2-lipid A. Palmitoylphosphatidylcholine + KDO2-lipid A <=> 2-Acyl-sn-glycero-3-phosphocholine + C16-KDO2-lipid A (R12211, EC 2.3.1.251). Catalysed by lipid IVA palmitoyltransferase: LMI_0024.
- Octadecanoyl-[acyl-carrier protein] + H. pylori KDO2-lipid IVA <=> Stearoyl-KDO2-lipid IVA + Acyl-carrier protein (R12193, EC 2.3.1.-). Catalysed by Kdo2-lipid IVA lauroyltransferase/acyltransferase: waaM.
- 3-Deoxy-D-manno-octulosonyl-lipid IV(A) + CMP-3-deoxy-D-manno-octulosonate <=> Di[3-deoxy-D-manno-octulosonyl]-lipid IV(A) + CMP (R06285, EC 2.4.99.13). Catalysed by 3-deoxy-D-manno-octulosonic-acid transferase: waaA.
